Carnitine biosynthesis in Bos taurus

Class: Amine and polyamine biosynthesis. Proteins placed by automatic annotation (unreviewed entries).

Member: trimethyllysine dioxygenase (EC 1.14.11.8). Genes: TMLHE (A0A3Q1LXT5)
  N(6),N(6),N(6)-trimethyl-L-lysine + 2-oxoglutarate + O2 = (3S)-3-hydroxy-N(6),N(6),N(6)-trimethyl-L-lysine + succinate + CO2 [RHEA:14181]
Member: gamma-butyrobetaine dioxygenase (EC 1.14.11.1). Genes: BBOX1 (F1N4U6)
  4-(trimethylamino)butanoate + 2-oxoglutarate + O2 = carnitine + succinate + CO2 [RHEA:24028]
Other members. Genes: BBOX1 (A6QQL2)
